Organism: Streptomyces carminius. Proteins placed by automatic annotation (unreviewed entries).

Member: molybdopterin molybdotransferase (EC 2.10.1.1). Genes: CUT44_11390 (A0A2M8M0I9), CUT44_02595 (A0A2M8MBG7)
  adenylyl-molybdopterin + molybdate = Mo-molybdopterin + AMP + H(+) [RHEA:35047]
Member: GTP 3',8-cyclase (EC 4.1.99.22). Genes: moaA (CUT44_06475, A0A2M8M2E0)
  GTP + AH2 + S-adenosyl-L-methionine = (8S)-3',8-cyclo-7,8-dihydroguanosine 5'-triphosphate + 5'-deoxyadenosine + L-methionine + A + H(+) [RHEA:49576]
Member: cyclic pyranopterin monophosphate synthase (EC 4.6.1.17). Genes: moaC (CUT44_11395, A0A2M8M0I0)
  (8S)-3',8-cyclo-7,8-dihydroguanosine 5'-triphosphate = cyclic pyranopterin phosphate + diphosphate [RHEA:49580]
Other members. Genes: CUT44_11400 (A0A2M8LYK6)

Pathway: molybdopterin biosynthesis (cofactor biosynthesis) in Streptomyces carminius.
